Pathway: Glycine, serine and threonine metabolism - Chionomys nivalis (European snow vole)
KEGG pathway cnl00260
Organism: Chionomys nivalis (European snow vole) (Eukaryotes > Animals > Mammals > Rodents)
The steps and any description are KEGG's general ones. This genome's genes are matched to them by orthology.
Only part of this genome's gene assignments is listed here.
Class: Metabolism > Amino acid metabolism

[Betaine biosynthesis, choline => betaine (module M00555, complete in this genome)]
1) Choline => Betaine aldehyde. Choline + Acceptor <=> Betaine aldehyde + Reduced acceptor (R01025, EC 1.1.99.1). Catalysed by choline dehydrogenase: Chdh (130874798).
2) Betaine aldehyde => Betaine. Betaine aldehyde + NAD+ + H2O <=> Betaine + NADH + 2 H+ (R02565, EC 1.2.1.8). Catalysed by aldehyde dehydrogenase family 7 member A1: Aldh7a1 (130886877). Alternatively: Betaine aldehyde + NADP+ + H2O <=> Betaine + NADPH + 2 H+ (R02566, EC 1.2.1.8). Catalysed by aldehyde dehydrogenase family 7 member A1: Aldh7a1.

[Betaine metabolism, animals, betaine => glycine (module M00974, complete in this genome)]
1) Betaine => N,N-Dimethylglycine. Betaine + L-Homocysteine <=> N,N-Dimethylglycine + L-Methionine (R02821, EC 2.1.1.5). Catalysed by betaine-homocysteine S-methyltransferase: Bhmt (130887385).
2) N,N-Dimethylglycine => Sarcosine. N,N-Dimethylglycine + Tetrahydrofolate + Electron-transferring flavoprotein <=> Sarcosine + 5,10-Methylenetetrahydrofolate + Reduced electron-transferring flavoprotein (R01565, EC 1.5.8.4). Catalysed by dimethylglycine dehydrogenase: Dmgdh (130887207).
3) Sarcosine => Glycine. Sarcosine + Tetrahydrofolate + Electron-transferring flavoprotein <=> Glycine + 5,10-Methylenetetrahydrofolate + Reduced electron-transferring flavoprotein (R00611, EC 1.5.8.3). Catalysed by sarcosine dehydrogenase: Sardh (130864950).

[Creatine pathway (module M00047, complete in this genome)]
1) L-Arginine => Guanidinoacetate. L-Arginine + Glycine <=> L-Ornithine + Guanidinoacetate (R00565, EC 2.1.4.1). Catalysed by glycine amidinotransferase: Gatm (130881839).
2) Guanidinoacetate => Creatine. S-Adenosyl-L-methionine + Guanidinoacetate <=> S-Adenosyl-L-homocysteine + Creatine (R01883, EC 2.1.1.2). Catalysed by guanidinoacetate N-methyltransferase: Gamt (130876063).
3) Creatine => Phosphocreatine. ATP + Creatine <=> ADP + Phosphocreatine (R01881, EC 2.7.3.2). Catalysed by creatine kinase: 130874671, Ckmt1b (130881214), Ckb (130882409), Ckmt2 (130887241).
4) Phosphocreatine => Creatinine. Phosphocreatine <=> Creatinine + Orthophosphate (R07420). Non-enzymatic.

[Serine biosynthesis, glycerate-3P => serine (module M00020, partly present)]
1) 3-Phospho-D-glycerate <=> 3-Phosphonooxypyruvate. Reaction R01513.
2) 3-Phosphonooxypyruvate <=> O-Phospho-L-serine. O-Phospho-L-serine + 2-Oxoglutarate <=> 3-Phosphonooxypyruvate + L-Glutamate (R04173, EC 2.6.1.52). Catalysed by phosphoserine aminotransferase: Psat1 (130880462).
3) O-Phospho-L-serine => L-Serine. O-Phospho-L-serine + H2O <=> L-Serine + Orthophosphate (R00582, EC 3.1.3.3). Catalysed by phosphoserine phosphatase: Psph (130871454).

[Glycine cleavage system (module M00621, partly present)]
1) Glycine + Lipoylprotein => [Protein]-S8-aminomethyldihydrolipoyllysine + CO2. Reaction R03425.
2) [Protein]-S8-aminomethyldihydrolipoyllysine + Tetrahydrofolate <=> Dihydrolipoylprotein + 5,10-Methylenetetrahydrofolate + Ammonia (R04125, EC 2.1.2.10). Catalysed by glycine cleavage system T protein (aminomethyltransferase): Amt (130872567).
3) Dihydrolipoylprotein => Lipoylprotein. Dihydrolipoylprotein + NAD+ <=> Lipoylprotein + NADH + H+ (R03815, EC 1.8.1.4). Catalysed by dihydrolipoyl dehydrogenase: Dld (130882417).
4) From the substrate of step 2: Glycine + Tetrahydrofolate => Ammonia + 5,10-Methylenetetrahydrofolate. Glycine + Tetrahydrofolate + NAD+ <=> 5,10-Methylenetetrahydrofolate + Ammonia + CO2 + NADH + H+ (R01221, EC 1.4.1.27). Catalysed by dihydrolipoyl dehydrogenase: Dld; glycine cleavage system T protein (aminomethyltransferase): Amt; glycine cleavage system H protein: 130884722.

[Further reactions]
- Sarcosine => Glycine. Sarcosine + H2O + Oxygen <=> Glycine + Formaldehyde + Hydrogen peroxide (R00610, EC 1.5.3.1). Catalysed by sarcosine oxidase / L-pipecolate oxidase: Pipox (130877523).
- Glycine <=> L-Serine. 5,10-Methylenetetrahydrofolate + Glycine + H2O <=> Tetrahydrofolate + L-Serine (R00945, EC 2.1.2.1). Catalysed by glycine hydroxymethyltransferase: Shmt2 (130866363), Shmt1 (130876940).
- L-Serine => Pyruvate. L-Serine <=> Pyruvate + Ammonia (R00220, EC 4.3.1.17, 4.3.1.19). Catalysed by L-serine/L-threonine ammonia-lyase: Sds (130871159), Sdsl (130871473).
- L-Serine + L-Homocysteine => L-Cystathionine. L-Serine + L-Homocysteine <=> L-Cystathionine + H2O (R01290, EC 4.2.1.22). Catalysed by cystathionine beta-synthase: Cbs (130862155).
- L-Threonine <=> Glycine. L-Threonine <=> Glycine + Acetaldehyde (R00751, EC 4.1.2.48). Catalysed by threonine aldolase: 130877589.
- Glycine <=> Sarcosine. S-Adenosyl-L-methionine + Glycine <=> S-Adenosyl-L-homocysteine + Sarcosine (R00367, EC 2.1.1.20). Catalysed by glycine N-methyltransferase: Gnmt (130862097), 130889517.
- Glycine <=> L-2-Amino-3-oxobutanoic acid. Acetyl-CoA + Glycine <=> CoA + L-2-Amino-3-oxobutanoic acid (R00371, EC 2.3.1.29). Catalysed by glycine C-acetyltransferase: Gcat (130888609).
- Aminoacetone => Methylglyoxal. Aminoacetone + H2O + Oxygen <=> Methylglyoxal + Ammonia + Hydrogen peroxide (R02529, EC 1.4.3.4). Catalysed by monoamine oxidase: Maob (130867628), Maoa (130867798).
- Glycine <=> Glyoxylate. Glycine + 2-Oxoglutarate <=> Glyoxylate + L-Glutamate (R00372, EC 2.6.1.44). Catalysed by alanine-glyoxylate transaminase / (R)-3-amino-2-methylpropionate-pyruvate transaminase: Agxt2 (130887470); alanine-glyoxylate transaminase / serine-glyoxylate transaminase / serine-pyruvate transaminase: Agxt (130870230).
- Glycine => 5-Aminolevulinate. Succinyl-CoA + Glycine <=> 5-Aminolevulinate + CoA + CO2 (R00830, EC 2.3.1.37). Catalysed by 5-aminolevulinate synthase: Alas2 (130867589), Alas1 (130872468).
- Glycine <=> L-Allothreonine. L-Allothreonine <=> Glycine + Acetaldehyde (R06171, EC 4.1.2.48). Catalysed by threonine aldolase: 130877589.
- L-Threonine => 2-Oxobutanoate. L-Threonine <=> 2-Oxobutanoate + Ammonia (R00996, EC 4.3.1.19). Catalysed by L-serine/L-threonine ammonia-lyase: Sds, Sdsl.
- L-Threonine => L-2-Amino-3-oxobutanoic acid. L-Threonine + NAD+ <=> L-2-Amino-3-oxobutanoic acid + NADH + H+ (R01465, EC 1.1.1.103). Catalysed by threonine 3-dehydrogenase: 130885340.
- L-Serine <=> Hydroxypyruvate. L-Serine + Pyruvate <=> Hydroxypyruvate + L-Alanine (R00585, EC 2.6.1.51). Catalysed by alanine-glyoxylate transaminase / serine-glyoxylate transaminase / serine-pyruvate transaminase: Agxt.
- L-Serine <=> Glycine. L-Serine + Glyoxylate <=> Hydroxypyruvate + Glycine (R00588, EC 2.6.1.45). Catalysed by alanine-glyoxylate transaminase / serine-glyoxylate transaminase / serine-pyruvate transaminase: Agxt.
- L-Serine <=> D-Serine (R00589, EC 5.1.1.18). Catalysed by serine racemase: Srr (130877117).
- L-Serine => L-Cysteine. L-Serine + Hydrogen sulfide <=> L-Cysteine + H2O (R00891, EC 4.2.1.22). Catalysed by cystathionine beta-synthase: Cbs.
- D-Glycerate <=> Hydroxypyruvate. D-Glycerate + NAD+ <=> Hydroxypyruvate + NADH + H+ (R01388, EC 1.1.1.81). Catalysed by glyoxylate/hydroxypyruvate reductase: Grhpr (130887969).
- D-Glycerate <=> Hydroxypyruvate. D-Glycerate + NADP+ <=> Hydroxypyruvate + NADPH + H+ (R01392, EC 1.1.1.79, 1.1.1.81). Catalysed by glyoxylate/hydroxypyruvate reductase: Grhpr.
- D-Glycerate => 2-Phospho-D-glycerate. D-Glycerate + ATP <=> 2-Phospho-D-glycerate + ADP (R08572, EC 2.7.1.165). Catalysed by glycerate 2-kinase: Glyctk (130873253).
- 2-Phospho-D-glycerate <=> 3-Phospho-D-glycerate (R01518, EC 5.4.2.11). Catalysed by 2,3-bisphosphoglycerate-dependent phosphoglycerate mutase: 130872191; bisphosphoglycerate/phosphoglycerate mutase: Bpgm (130878080).

[Modules complete in this genome]
- Creatine pathway (M00047)
- Betaine biosynthesis, choline => betaine (M00555)
- Betaine metabolism, animals, betaine => glycine (M00974)
